GMP biosynthesis in Pantoea cypripedii

Class: Purine metabolism. Proteins placed by automatic annotation (unreviewed entries).

Sub-pathway: GMP from XMP (L-Gln route)
Step 1 of 1: GMP synthase (glutamine-hydrolyzing) (EC 6.3.5.2). Genes: guaA (HA50_14370, A0A1X1EX16)
  XMP + L-glutamine + ATP + H2O = GMP + L-glutamate + AMP + diphosphate + 2 H(+) [RHEA:11680]
